IMP biosynthesis via de novo pathway in Streptomyces eurocidicus

Class: Purine metabolism. Proteins placed by automatic annotation (unreviewed entries).

Sub-pathway: IMP from 5-formamido-1-(5-phospho-D-ribosyl)imidazole-4-carboxamide
Step 1 of 1: IMP cyclohydrolase (EC 3.5.4.10); phosphoribosylaminoimidazolecarboxamide formyltransferase (EC 2.1.2.3). Genes: purH (AF335_28245, A0A2N8NPW8)
  IMP + H2O = 5-formamido-1-(5-phospho-D-ribosyl)imidazole-4-carboxamide [RHEA:18445]
  (6R)-10-formyltetrahydrofolate + 5-amino-1-(5-phospho-beta-D-ribosyl)imidazole-4-carboxamide = 5-formamido-1-(5-phospho-D-ribosyl)imidazole-4-carboxamide + (6S)-5,6,7,8-tetrahydrofolate [RHEA:22192]

Sub-pathway: N(1)-(5-phospho-D-ribosyl)glycinamide from 5-phospho-alpha-D-ribose 1-diphosphate
Step 1 of 2: amidophosphoribosyltransferase (EC 2.4.2.14). Genes: purF (AF335_13940, A0A2N8NYM6)
  5-phospho-beta-D-ribosylamine + L-glutamate + diphosphate = 5-phospho-alpha-D-ribose 1-diphosphate + L-glutamine + H2O [RHEA:14905]
Step 2 of 2: phosphoribosylamine--glycine ligase (EC 6.3.4.13). Genes: purD (AF335_13830, A0A2N8NZ17)
  5-phospho-beta-D-ribosylamine + glycine + ATP = N(1)-(5-phospho-beta-D-ribosyl)glycinamide + ADP + phosphate + H(+) [RHEA:17453]

Sub-pathway: N(2)-formyl-N(1)-(5-phospho-D-ribosyl)glycinamide from N(1)-(5-phospho-D-ribosyl)glycinamide (10-formyl THF route)
Step 1 of 1: phosphoribosylglycinamide formyltransferase 1 (EC 2.1.2.2). Genes: purN (AF335_28250, A0A2N8NPH7)
  N(1)-(5-phospho-beta-D-ribosyl)glycinamide + (6R)-10-formyltetrahydrofolate = N(2)-formyl-N(1)-(5-phospho-beta-D-ribosyl)glycinamide + (6S)-5,6,7,8-tetrahydrofolate + H(+) [RHEA:15053]

Sub-pathway: 5-amino-1-(5-phospho-D-ribosyl)imidazole from N(2)-formyl-N(1)-(5-phospho-D-ribosyl)glycinamide
Step 1 of 2: phosphoribosylformylglycinamidine synthase (EC 6.3.5.3). Genes: purS (AF335_13920, A0A2N8NYM7), purL (AF335_13930, A0A2N8NYN5)
  N(2)-formyl-N(1)-(5-phospho-beta-D-ribosyl)glycinamide + L-glutamine + ATP + H2O = 2-formamido-N(1)-(5-O-phospho-beta-D-ribosyl)acetamidine + L-glutamate + ADP + phosphate + H(+) [RHEA:17129]
Step 1 of 2: phosphoribosylformylglycinamidine synthase (EC 6.3.5.3); glutaminase (EC 3.5.1.2). Genes: purQ (AF335_13925, A0A2N8NYL8)
  N(2)-formyl-N(1)-(5-phospho-beta-D-ribosyl)glycinamide + L-glutamine + ATP + H2O = 2-formamido-N(1)-(5-O-phospho-beta-D-ribosyl)acetamidine + L-glutamate + ADP + phosphate + H(+) [RHEA:17129]
  L-glutamine + H2O = L-glutamate + NH4(+) [RHEA:15889]
Step 2 of 2: phosphoribosylformylglycinamidine cyclo-ligase (EC 6.3.3.1). Genes: purM (AF335_13945, A0A2N8NYN8)
  2-formamido-N(1)-(5-O-phospho-beta-D-ribosyl)acetamidine + ATP = 5-amino-1-(5-phospho-beta-D-ribosyl)imidazole + ADP + phosphate + H(+) [RHEA:23032]

Sub-pathway: 5-amino-1-(5-phospho-D-ribosyl)imidazole-4-carboxylate from 5-amino-1-(5-phospho-D-ribosyl)imidazole (N5-CAIR route)
Step 1 of 2: 5-(carboxyamino)imidazole ribonucleotide synthase (EC 6.3.4.18). Genes: purK (AF335_21720, A0A2N8NT25)
  5-amino-1-(5-phospho-beta-D-ribosyl)imidazole + hydrogencarbonate + ATP = 5-carboxyamino-1-(5-phospho-D-ribosyl)imidazole + ADP + phosphate + 2 H(+) [RHEA:19317]
Step 2 of 2: 5-(carboxyamino)imidazole ribonucleotide mutase (EC 5.4.99.18). Genes: purE (AF335_21725, A0A2N8NT43)
  5-carboxyamino-1-(5-phospho-D-ribosyl)imidazole + H(+) = 5-amino-1-(5-phospho-D-ribosyl)imidazole-4-carboxylate [RHEA:13193]

Sub-pathway: 5-amino-1-(5-phospho-D-ribosyl)imidazole-4-carboxamide from 5-amino-1-(5-phospho-D-ribosyl)imidazole-4-carboxylate
Step 1 of 2: phosphoribosylaminoimidazolesuccinocarboxamide synthase (EC 6.3.2.6). Genes: purC (AF335_13845, A0A2N8NYM1)
  5-amino-1-(5-phospho-D-ribosyl)imidazole-4-carboxylate + L-aspartate + ATP = (2S)-2-[5-amino-1-(5-phospho-beta-D-ribosyl)imidazole-4-carboxamido]succinate + ADP + phosphate + 2 H(+) [RHEA:22628]
Step 2 of 2: adenylosuccinate lyase (EC 4.3.2.2). Genes: AF335_26780 (A0A2N8NQB1), AF335_14705 (A0A2N8NVI2)
  N(6)-(1,2-dicarboxyethyl)-AMP = fumarate + AMP [RHEA:16853]
  (2S)-2-[5-amino-1-(5-phospho-beta-D-ribosyl)imidazole-4-carboxamido]succinate = 5-amino-1-(5-phospho-beta-D-ribosyl)imidazole-4-carboxamide + fumarate [RHEA:23920]

Sub-pathway: formate from 10-formyl-5,6,7,8-tetrahydrofolate
Step 1 of 1: formyltetrahydrofolate deformylase (EC 3.5.1.10). Genes: purU (AF335_28590, A0A2N8NPM6)
  (6R)-10-formyltetrahydrofolate + H2O = (6S)-5,6,7,8-tetrahydrofolate + formate + H(+) [RHEA:19833]
